Organism: Caballeronia glathei. Proteins placed by automatic annotation (unreviewed entries).

Sub-pathway: betaine aldehyde from choline (cytochrome c reductase route)
Step 1 of 1: choline dehydrogenase (EC 1.1.99.1). Genes: BG61_31310 (A0A069PG50)
  choline + A = betaine aldehyde + AH2 [RHEA:17433]

Sub-pathway: betaine from betaine aldehyde
Step 1 of 1: betaine-aldehyde dehydrogenase (EC 1.2.1.8); choline dehydrogenase (EC 1.1.99.1). Genes: betA (BG61_07305, A0A069PYZ9)
  betaine aldehyde + NAD(+) + H2O = glycine betaine + NADH + 2 H(+) [RHEA:15305]
  choline + A = betaine aldehyde + AH2 [RHEA:17433]
Step 1 of 1: betaine-aldehyde dehydrogenase (EC 1.2.1.8). Genes: betB (BG61_07300, A0A069PPY0)
  betaine aldehyde + NAD(+) + H2O = glycine betaine + NADH + 2 H(+) [RHEA:15305]
  betaine aldehyde + NADP(+) + H2O = glycine betaine + NADPH + 2 H(+) [RHEA:30067]

Not placed at a step:
Other members. Genes: betI (BG61_07295, A0A069PS25)

Pathway: betaine biosynthesis via choline pathway (amine and polyamine biosynthesis) in Caballeronia glathei.
